Organism: Oryza alta
Source: MapMan bin assignment (PLAZA 5.0)

Genes assigned to this bin (5):
GWHGAZTO086200, GWHGAZTO095980, GWHGAZTO068280, GWHGAZTO016523, GWHGAZTO089138

MapMan bin: Phytohormone action > auxin > perception and signal transduction > signal mediator (ARF7/ARF19)
Identifier: 11.2.2.4
Parent bin: Phytohormone action > auxin > perception and signal transduction
